Nicotinate and nicotinamide metabolism - Clostridium perfringens ATCC 13124
KEGG pathway cpf00760
Organism: Clostridium perfringens ATCC 13124 (Prokaryotes > Bacteria > Clostridia > Clostridium)
Genes are placed on KEGG's reference pathway by orthology. The organism may not use every step.
Class: Metabolism > Metabolism of cofactors and vitamins

NAD biosynthesis, aspartate => quinolinate => NAD (module M00115, complete in this genome)
1) L-Aspartate => Iminoaspartate. L-Aspartate + Oxygen <=> Iminoaspartate + Hydrogen peroxide (R00481, EC 1.4.3.16). Catalysed by L-aspartate oxidase: nadB (CPF_0383).
2) Iminoaspartate => Quinolinate. Quinolinate + 2 H2O + Orthophosphate <=> Iminoaspartate + Glycerone phosphate (R04292, EC 2.5.1.72). Catalysed by quinolinate synthase: nadA (CPF_0382).
3) Quinolinate => Nicotinate D-ribonucleotide. Nicotinate D-ribonucleotide + Diphosphate + CO2 <=> Quinolinate + 5-Phospho-alpha-D-ribose 1-diphosphate (R03348, EC 2.4.2.19). Catalysed by nicotinate-nucleotide pyrophosphorylase (carboxylating): nadC (CPF_0384).
4) Nicotinate D-ribonucleotide <=> Deamino-NAD+. ATP + Nicotinate D-ribonucleotide <=> Diphosphate + Deamino-NAD+ (R03005, EC 2.7.7.18). Catalysed by nicotinate-nucleotide adenylyltransferase: nadD (CPF_2380).
5) Deamino-NAD+ => NAD+. ATP + Deamino-NAD+ + L-Glutamine + H2O <=> AMP + Diphosphate + NAD+ + L-Glutamate (R00257, EC 6.3.5.1). Catalysed by NAD+ synthase (glutamine-hydrolysing): nadE (CPF_1314).

Further reactions
* Nicotinate D-ribonucleotide <=> Nicotinate. Nicotinate D-ribonucleotide + Diphosphate + ADP + Orthophosphate <=> Nicotinate + 5-Phospho-alpha-D-ribose 1-diphosphate + ATP + H2O + H+ (R01724, EC 6.3.4.21). Catalysed by nicotinate phosphoribosyltransferase: CPF_1417.
* Nicotinate D-ribonucleotide => Nicotinate D-ribonucleoside. Nicotinate D-ribonucleotide + H2O <=> Nicotinate D-ribonucleoside + Orthophosphate (R03346, EC 3.1.3.5). Catalysed by 2',3'-cyclic-nucleotide 2'-phosphodiesterase / 3'-nucleotidase / 5'-nucleotidase: CPF_2206, CPF_2207.
* Nicotinate D-ribonucleoside <=> Nicotinate. Nicotinate D-ribonucleoside + Orthophosphate <=> Nicotinate + alpha-D-Ribose 1-phosphate + H+ (R02295, EC 2.4.2.1). Catalysed by purine-nucleoside phosphorylase: CPF_0386, punA (CPF_2818); purine-nucleoside phosphorylase: deoD (CPF_1652).
* Deamino-NAD+ => Nicotinate D-ribonucleotide. Deamino-NAD+ + H2O <=> AMP + Nicotinate D-ribonucleotide (R03004, EC 3.6.1.22). Catalysed by NAD+ diphosphatase: CPF_0575, CPF_0749.
* NAD+ => Nicotinamide D-ribonucleotide. NAD+ + H2O <=> AMP + Nicotinamide D-ribonucleotide (R00103, EC 3.6.1.22). Catalysed by NAD+ diphosphatase: CPF_0575, CPF_0749.
* Nicotinamide D-ribonucleotide <=> NAD+. ATP + Nicotinamide D-ribonucleotide <=> Diphosphate + NAD+ (R00137, EC 2.7.7.18). Catalysed by nicotinate-nucleotide adenylyltransferase: nadD.
* NAD+ => NADP+. ATP + NAD+ <=> ADP + NADP+ (R00104, EC 2.7.1.23). Catalysed by NAD+ kinase: CPF_2071.
* NAD+ => Nicotinamide. NAD+ + Histone N6-acetyl-L-lysine + H2O <=> Nicotinamide + Histone-L-lysine + O-Acetyl-ADP-ribose + H+ (R10633, EC 2.3.1.286). Catalysed by NAD-dependent protein deacetylase/lipoamidase: CPF_0249.
* NAD+ => Nicotinamide. NAD+ + Protein N6-acetyl-L-lysine + H2O <=> Nicotinamide + Protein lysine + O-Acetyl-ADP-ribose + H+ (R10634, EC 2.3.1.286). Catalysed by NAD-dependent protein deacetylase/lipoamidase: CPF_0249.
* Nicotinamide D-ribonucleotide => Nicotinamide-beta-riboside. Nicotinamide D-ribonucleotide + H2O <=> Nicotinamide-beta-riboside + Orthophosphate (R02323, EC 3.1.3.5). Catalysed by 2',3'-cyclic-nucleotide 2'-phosphodiesterase / 3'-nucleotidase / 5'-nucleotidase: CPF_2206, CPF_2207.
* Nicotinamide-beta-riboside <=> Nicotinamide. Nicotinamide-beta-riboside + Orthophosphate <=> Nicotinamide + alpha-D-Ribose 1-phosphate (R02294, EC 2.4.2.1). Catalysed by purine-nucleoside phosphorylase: CPF_0386, punA; purine-nucleoside phosphorylase: deoD.

Modules complete in this genome
* NAD biosynthesis, aspartate => quinolinate => NAD (M00115)
